# Phosphonate and phosphinate metabolism - Marasmius oreades (fairy-ring mushroom)
KEGG pathway more00440
Organism: Marasmius oreades (fairy-ring mushroom) (Eukaryotes > Fungi > Basidiomycetes > Agaricomycetes)
Genes are placed on KEGG's reference pathway by orthology. The organism may not use every step.
Class: Metabolism > Metabolism of other amino acids

Reactions
CMP-2-aminoethylphosphonate => Diacylglyceryl-2-aminoethylphosphonate. CMP-2-aminoethylphosphonate + 1,2-Diacyl-sn-glycerol <=> CMP + Diacylglyceryl-2-aminoethylphosphonate (R04920, EC 2.7.8.1). Catalysed by ethanolaminephosphotransferase: E1B28_001919 (66070995).
N-Trimethyl-2-aminoethylphosphonate => CMP-N-trimethyl-2-aminoethylphosphonate. CTP + N-Trimethyl-2-aminoethylphosphonate <=> Diphosphate + CMP-N-trimethyl-2-aminoethylphosphonate (R02590, EC 2.7.7.15). Catalysed by choline-phosphate cytidylyltransferase: E1B28_007271 (66076347), E1B28_013437 (66082512).
2-Aminoethylphosphonate => (2-Amino-1-hydroxyethyl)phosphonate. 2-Aminoethylphosphonate + 2-Oxoglutarate + Oxygen <=> (2-Amino-1-hydroxyethyl)phosphonate + Succinate + CO2 (R10724, EC 1.14.11.46). Catalysed by 2-aminoethylphosphonate dioxygenase: E1B28_010180 (66079256).
